Peptidoglycan biosynthesis in Pelodictyon luteolum DSM 273

Class: Cell wall biogenesis. Proteins placed by automatic annotation (unreviewed entries).

Member: UDP-N-acetylmuramate dehydrogenase (EC 1.3.1.98). Genes: murB (Plut_1114, Q3B3V5)
  UDP-N-acetyl-alpha-D-muramate + NADP(+) = UDP-N-acetyl-3-O-(1-carboxyvinyl)-alpha-D-glucosamine + NADPH + H(+) [RHEA:12248]
Member: glutamate racemase (EC 5.1.1.3). Genes: murI (Plut_1735, Q3B242)
  L-glutamate = D-glutamate [RHEA:12813]
Member: UDP-N-acetylmuramoyl-L-alanyl-D-glutamate--2,6-diaminopimelate ligase (EC 6.3.2.13). Genes: murE (Plut_2115, Q3B124)
  UDP-N-acetyl-alpha-D-muramoyl-L-alanyl-D-glutamate + meso-2,6-diaminopimelate + ATP = UDP-N-acetyl-alpha-D-muramoyl-L-alanyl-gamma-D-glutamyl-meso-2,6-diaminopimelate + ADP + phosphate + H(+) [RHEA:23676]
Member: peptidoglycan glycosyltransferase (EC 2.4.99.28). Genes: mtgA (Plut_1979, Q3B1G0), rodA (Plut_1730, Q3B247)
  [GlcNAc-(1->4)-Mur2Ac(oyl-L-Ala-gamma-D-Glu-L-Lys-D-Ala-D-Ala)](n)-di-trans,octa-cis-undecaprenyl diphosphate + beta-D-GlcNAc-(1->4)-Mur2Ac(oyl-L-Ala-gamma-D-Glu-L-Lys-D-Ala-D-Ala)-di-trans,octa-cis-undecaprenyl diphosphate = [GlcNAc-(1->4)-Mur2Ac(oyl-L-Ala-gamma-D-Glu-L-Lys-D-Ala-D-Ala)](n+1)-di-trans,octa-cis-undecaprenyl diphosphate + di-trans,octa-cis-undecaprenyl diphosphate + H(+) [RHEA:23708]
Member: UDP-N-acetylmuramoyl-tripeptide--D-alanyl-D-alanine ligase (EC 6.3.2.10). Genes: murF (Plut_2114, Q3B125)
  D-alanyl-D-alanine + UDP-N-acetyl-alpha-D-muramoyl-L-alanyl-gamma-D-glutamyl-meso-2,6-diaminopimelate + ATP = UDP-N-acetyl-alpha-D-muramoyl-L-alanyl-gamma-D-glutamyl-meso-2,6-diaminopimeloyl-D-alanyl-D-alanine + ADP + phosphate + H(+) [RHEA:28374]
Other members. Genes: Plut_0313 (Q3B630)
